EMBL GEMs Pseudomonas syringae pv syringae B728a: Aromatic Compound degradation
Organism: Pseudomonas syringae pv syringae B728a
7 reactions and 5 genes.
The model file names no subsystems; reactions are grouped by the subsystem or pathway that their identifiers have in BiGG, VMH, KEGG or MetaCyc, so a group may be only a fragment of its pathway.

- CoA + 4 H+ + O-Succinylbenzoyl-CoA <-> Succinyl-CoA + Benzoyl-CoA in the cytosol. Benzoylsuccinyl-CoA thiolase, no gene assigned.
- 4 H+ + Succinyl-CoA + Benzoate <-> Succinate + Benzoyl-CoA in the cytosol. Succinyl:benzoate CoA transferase, no gene assigned.
- 4-Hydroxybenzoate + Succinyl-CoA <-> Succinate + 4 hydroxybenoyl CoA in the cytosol. Succinyl:4-hydroxybenzoate CoA transferase, no gene assigned.
- 6 H+ + 4 hydroxybenoyl CoA + Ferredoxin (reduced form 4:2) -> H2O + Benzoyl-CoA + Ferredoxin (oxidized form 4:2) in the cytosol. 4-hydroxybenzoylCoA reducatse, encoded by YP_235465.1 and YP_237351.1 and YP_237352.1.
- NAD+ + Benzyl alcohol <-> H+ + NADH + Benzaldehyde in the cytosol. Benzyl alcohol dehydrogenase (EC 1.1.1.90), no gene assigned.
- H2O + NAD+ + Benzaldehyde -> 2 H+ + NADH + Benzoate in the cytosol. Benzaldehyde dehydrogenase (EC 1.2.1.29), encoded by YP_235811.1.
- H2O + NAD+ + 4-Hydroxybenzaldehyde -> 4-Hydroxybenzoate + 2 H+ + NADH in the cytosol. VNDH 2 (EC 1.2.1.64), encoded by YP_235804.1.